Organism: Georgenia satyanarayanai. Proteins placed by automatic annotation (unreviewed entries).

Sub-pathway: selenocysteinyl-tRNA(Sec) from L-seryl-tRNA(Sec) (bacterial route)
Step 1 of 1: L-seryl-tRNA(Sec) selenium transferase (EC 2.9.1.1). Genes: selA (SAMN05216184_10695, A0A2Y9AGN2)
  L-seryl-tRNA(Sec) + selenophosphate + H(+) = L-selenocysteinyl-tRNA(Sec) + phosphate [RHEA:22728]

Pathway: selenocysteinyl-tRNA(Sec) biosynthesis (aminoacyl-trna biosynthesis) in Georgenia satyanarayanai.
